A KEGG organism pathway
Organism: Gulosibacter molinativorax (Prokaryotes > Bacteria > Actinomycetota > Gulosibacter)
Projected from a reference pathway through KEGG orthologs, so not all of it need apply to this organism.

[Reaction sequence 1]
1. D-Glucose 1-phosphate => dTDP-glucose. dTTP + D-Glucose 1-phosphate <=> Diphosphate + dTDP-glucose (R02328, EC 2.7.7.24). Catalysed by glucose-1-phosphate thymidylyltransferase: rmlA (GMOLON4_1732).
2. dTDP-glucose => dTDP-4-oxo-6-deoxy-D-glucose. dTDP-glucose <=> dTDP-4-oxo-6-deoxy-D-glucose + H2O (R06513, EC 4.2.1.46). Catalysed by dTDP-glucose 4,6-dehydratase: rmlB (GMOLON4_1730).
3. dTDP-4-oxo-6-deoxy-D-glucose <=> dTDP-4-dehydro-beta-L-rhamnose (R06514, EC 5.1.3.13). Catalysed by dTDP-4-dehydrorhamnose 3,5-epimerase/reductase: rfbC (GMOLON4_1731).
4. dTDP-4-dehydro-beta-L-rhamnose => dTDP-L-rhamnose. dTDP-L-rhamnose + NADP+ <=> dTDP-4-dehydro-beta-L-rhamnose + NADPH + H+ (R02777, EC 1.1.1.133). Catalysed by dTDP-4-dehydrorhamnose 3,5-epimerase/reductase: rfbC.

Name of this pathway: Polyketide sugar unit biosynthesis - Gulosibacter molinativorax
KEGG pathway gmn00523
Class: Metabolism > Metabolism of terpenoids and polyketides

[Modules complete in this genome]
  dTDP-L-Rha biosynthesis, Glc-1P => dTDP-L-Rha (M00793)
